Organism: Thermacetogenium phaeum DSM 12270. Proteins placed by automatic annotation (unreviewed entries).

Sub-pathway: IMP from hypoxanthine
Step 1 of 1: hypoxanthine phosphoribosyltransferase (EC 2.4.2.8). Genes: hpt (Tph_c08400, K4LGG5)
  GMP + diphosphate = guanine + 5-phospho-alpha-D-ribose 1-diphosphate [RHEA:25424]
  IMP + diphosphate = hypoxanthine + 5-phospho-alpha-D-ribose 1-diphosphate [RHEA:17973]

Pathway: IMP biosynthesis via salvage pathway (purine metabolism) in Thermacetogenium phaeum DSM 12270.
